NAD(+) biosynthesis in Rathayibacter tanaceti

Class: Cofactor biosynthesis. Proteins placed by automatic annotation (unreviewed entries).

Sub-pathway: iminoaspartate from L-aspartate (oxidase route)
Step 1 of 1: L-aspartate oxidase (EC 1.4.3.16). Genes: nadB (ACH61_02603, A0A162FVR9)
  L-aspartate + O2 = iminosuccinate + H2O2 [RHEA:25876]

Sub-pathway: nicotinate D-ribonucleotide from nicotinate
Step 1 of 1: nicotinate phosphoribosyltransferase (EC 6.3.4.21). Genes: pncB1 (ACH61_01681, A0A162FXX6)
  5-phospho-alpha-D-ribose 1-diphosphate + nicotinate + ATP + H2O = nicotinate beta-D-ribonucleotide + ADP + phosphate + diphosphate [RHEA:36163]

Sub-pathway: quinolinate from L-kynurenine
Step 2 of 3: kynureninase (EC 3.7.1.3). Genes: kynU (ACH61_00711, A0A166ICD5)
  3-hydroxy-L-kynurenine + H2O = 3-hydroxyanthranilate + L-alanine + H(+) [RHEA:25143]
  L-kynurenine + H2O = anthranilate + L-alanine + H(+) [RHEA:16813]

Sub-pathway: quinolinate from iminoaspartate
Step 1 of 1: quinolinate synthase (EC 2.5.1.72). Genes: nadA (ACH61_02605, A0A166HB39)
  iminosuccinate + dihydroxyacetone phosphate = quinolinate + phosphate + 2 H2O + H(+) [RHEA:25888]

Sub-pathway: nicotinate D-ribonucleotide from quinolinate
Step 1 of 1: nicotinate-nucleotide diphosphorylase (carboxylating) (EC 2.4.2.19). Genes: nadC (ACH61_02602, A0A162GFC7)
  nicotinate beta-D-ribonucleotide + CO2 + diphosphate = quinolinate + 5-phospho-alpha-D-ribose 1-diphosphate + 2 H(+) [RHEA:12733]

Sub-pathway: deamido-NAD(+) from nicotinate D-ribonucleotide
Step 1 of 1: nicotinate-nucleotide adenylyltransferase (EC 2.7.7.18). Genes: nadD (ACH61_00978, A0A168G890)
  nicotinate beta-D-ribonucleotide + ATP + H(+) = deamido-NAD(+) + diphosphate [RHEA:22860]

Sub-pathway: NAD(+) from deamido-NAD(+) (ammonia route)
Step 1 of 1: NAD(+) synthase (EC 6.3.1.5). Genes: nadE (ACH61_02001, A0A166HMU6)
  deamido-NAD(+) + NH4(+) + ATP = AMP + diphosphate + NAD(+) + H(+) [RHEA:21188]
